S-adenosyl-L-methionine biosynthesis in Fundicoccus ignavus

Class: Amino-acid biosynthesis. Proteins placed by automatic annotation (unreviewed entries).

Sub-pathway: S-adenosyl-L-methionine from L-methionine
Step 1 of 1: methionine adenosyltransferase (EC 2.5.1.6). Genes: metK (GIY09_03640, A0A6I2GXB4)
  L-methionine + ATP + H2O = S-adenosyl-L-methionine + phosphate + diphosphate [RHEA:21080]
